L-methionine biosynthesis via salvage pathway in Citrus x clementina

Class: Amino-acid biosynthesis. Proteins placed by automatic annotation (unreviewed entries).

Sub-pathway: L-methionine from S-methyl-5-thio-alpha-D-ribose 1-phosphate
Step 1 of 6: S-methyl-5-thioribose-1-phosphate isomerase (EC 5.3.1.23). Genes: CICLE_v10008682mg (V4TZQ1)
  5-(methylsulfanyl)-alpha-D-ribose 1-phosphate = 5-(methylsulfanyl)-D-ribulose 1-phosphate [RHEA:19989]
Step 3 of 6: acireductone synthase (EC 3.1.3.77); methylthioribulose 1-phosphate dehydratase (EC 4.2.1.109). Genes: CICLE_v10007808mg (V4TWU1)
  5-methylsulfanyl-2,3-dioxopentyl phosphate + H2O = 1,2-dihydroxy-5-(methylsulfanyl)pent-1-en-3-one + phosphate [RHEA:21700]
  5-(methylsulfanyl)-D-ribulose 1-phosphate = 5-methylsulfanyl-2,3-dioxopentyl phosphate + H2O [RHEA:15549]
Step 5 of 6: acireductone dioxygenase (Fe(2+)-requiring) (EC 1.13.11.54); acireductone dioxygenase (Ni(2+)-requiring) (EC 1.13.11.53). Genes: CICLE_v10005931mg (V4RZF3)
  1,2-dihydroxy-5-(methylsulfanyl)pent-1-en-3-one + O2 = 4-methylsulfanyl-2-oxobutanoate + formate + 2 H(+) [RHEA:24504]
  1,2-dihydroxy-5-(methylsulfanyl)pent-1-en-3-one + O2 = 3-(methylsulfanyl)propanoate + CO + formate + 2 H(+) [RHEA:14161]
